Arginine and proline metabolism - Rhodothermus marinus DSM 4252
KEGG pathway rmr00330
Organism: Rhodothermus marinus DSM 4252 (Prokaryotes > Bacteria > Rhodothermota > Rhodothermus)
Derived from the reference map by orthology, which does not show that the pathway is active here.
Class: Metabolism > Amino acid metabolism

Proline degradation, proline => glutamate (module M00970, complete in this genome)
(1) L-Proline => (S)-1-Pyrroline-5-carboxylate. L-Proline + Quinone <=> (S)-1-Pyrroline-5-carboxylate + Hydroquinone (R01253, EC 1.5.5.2). Catalysed by proline dehydrogenase: Rmar_0183.
(2) (S)-1-Pyrroline-5-carboxylate <=> L-Glutamate 5-semialdehyde. L-Glutamate 5-semialdehyde <=> (S)-1-Pyrroline-5-carboxylate + H2O (R03314). Non-enzymatic.
(3) L-Glutamate 5-semialdehyde => L-Glutamate. L-Glutamate 5-semialdehyde + NADP+ + H2O <=> L-Glutamate + NADPH + H+ (R13148, EC 1.2.1.88). Catalysed by 1-pyrroline-5-carboxylate dehydrogenase: Rmar_1231.

Polyamine biosynthesis, arginine => agmatine => putrescine => spermidine (module M00133, partly present)
(1) L-Arginine => Agmatine. L-Arginine <=> Agmatine + CO2 (R00566, EC 4.1.1.19). Catalysed by arginine decarboxylase: Rmar_1413.
(2) Agmatine => Putrescine. Reaction R01157. No gene is listed for this step.
(3) New starting compound: S-Adenosyl-L-methionine => S-Adenosylmethioninamine. S-Adenosyl-L-methionine + H+ <=> S-Adenosylmethioninamine + CO2 (R00178, EC 4.1.1.50). Catalysed by S-adenosylmethionine decarboxylase: Rmar_2354.
(4) S-Adenosylmethioninamine + Putrescine => Spermidine. S-Adenosylmethioninamine + Putrescine <=> 5'-Methylthioadenosine + Spermidine (R01920, EC 2.5.1.16). Catalysed by spermidine synthase: Rmar_2353, Rmar_2169.

Proline metabolism (module M00972, partly present)
(1) L-Ornithine <=> L-Glutamate 5-semialdehyde. Reaction R00667. No gene is listed for this step.
(2) L-Glutamate 5-semialdehyde <=> (S)-1-Pyrroline-5-carboxylate. L-Glutamate 5-semialdehyde <=> (S)-1-Pyrroline-5-carboxylate + H2O (R03314). Non-enzymatic.
(3) (S)-1-Pyrroline-5-carboxylate <=> L-Proline. L-Proline + NAD+ <=> (S)-1-Pyrroline-5-carboxylate + NADH + H+ (R01248, EC 1.5.1.2). Catalysed by pyrroline-5-carboxylate reductase: Rmar_1570. Alternatively: L-Proline + NADP+ <=> (S)-1-Pyrroline-5-carboxylate + NADPH + H+ (R01251, EC 1.5.1.2). Catalysed by pyrroline-5-carboxylate reductase: Rmar_1570.
(4) L-Proline => (S)-1-Pyrroline-5-carboxylate. Reaction R01253 (Rmar_0183), as in step 1 of module M00970.

Further reactions
- N4-Acetylaminobutanal => 4-Acetamidobutanoate. N4-Acetylaminobutanal + NAD+ + H2O <=> 4-Acetamidobutanoate + NADH + H+ (R05050, EC 1.2.1.3). Catalysed by aldehyde dehydrogenase (NAD+): Rmar_0821.
- gamma-L-Glutamylputrescine => gamma-Glutamyl-gamma-aminobutyraldehyde. gamma-L-Glutamylputrescine + H2O + Oxygen <=> gamma-Glutamyl-gamma-aminobutyraldehyde + Ammonia + Hydrogen peroxide (R07415, EC 1.4.3.-). Catalysed by gamma-glutamylputrescine oxidase: Rmar_1418.
- L-Arginine => L-Ornithine. L-Arginine + 2 H2O <=> L-Ornithine + CO2 + 2 Ammonia (R13308, EC 3.5.3.27). Catalysed by arginine dihydrolase: Rmar_1802.
- 4-Guanidinobutanamide => 4-Guanidinobutanoate. 4-Guanidinobutanamide + H2O <=> 4-Guanidinobutanoate + Ammonia (R03180, EC 3.5.1.4). Catalysed by amidase: Rmar_2205.
- Agmatine => N-Carbamoylputrescine. Agmatine + H2O <=> N-Carbamoylputrescine + Ammonia (R01416, EC 3.5.3.12). Catalysed by agmatine deiminase: Rmar_1511.
- N-Carbamoylputrescine => Putrescine. N-Carbamoylputrescine + H2O <=> Putrescine + CO2 + Ammonia (R01152, EC 3.5.1.53). Catalysed by N-carbamoylputrescine amidase: Rmar_1510.
- 4-Aminobutyraldehyde => 4-Aminobutanoate. 4-Aminobutyraldehyde + NADP+ + H2O <=> 4-Aminobutanoate + NADPH + H+ (R01986, EC 1.2.1.3). Catalysed by aldehyde dehydrogenase (NAD+): Rmar_0821.
- 4-Aminobutyraldehyde => 4-Aminobutanoate. 4-Aminobutyraldehyde + NAD+ + H2O <=> 4-Aminobutanoate + NADH + H+ (R02549, EC 1.2.1.3). Catalysed by aldehyde dehydrogenase (NAD+): Rmar_0821.
- N-Methylhydantoin <=> N-Carbamoylsarcosine. ATP + N-Methylhydantoin + 2 H2O <=> ADP + Orthophosphate + N-Carbamoylsarcosine (R03187, EC 3.5.2.14). Catalysed by N-methylhydantoinase A: Rmar_1063; N-methylhydantoinase B: Rmar_1062.
- L-Glutamate 5-semialdehyde => L-Glutamate. L-Glutamate 5-semialdehyde + NAD+ + H2O <=> L-Glutamate + NADH + H+ (R00245, EC 1.2.1.88). Catalysed by 1-pyrroline-5-carboxylate dehydrogenase: Rmar_1231.
- (S)-1-Pyrroline-5-carboxylate => L-Glutamate. (S)-1-Pyrroline-5-carboxylate + NAD+ + 2 H2O <=> L-Glutamate + NADH + H+ (R00707, EC 1.2.1.88). Catalysed by 1-pyrroline-5-carboxylate dehydrogenase: Rmar_1231.
- L-1-Pyrroline-3-hydroxy-5-carboxylate => Hydroxyproline. Hydroxyproline + NAD+ <=> L-1-Pyrroline-3-hydroxy-5-carboxylate + NADH + H+ (R03291, EC 1.5.1.2). Catalysed by pyrroline-5-carboxylate reductase: Rmar_1570.
- L-1-Pyrroline-3-hydroxy-5-carboxylate => Hydroxyproline. Hydroxyproline + NADP+ <=> L-1-Pyrroline-3-hydroxy-5-carboxylate + NADPH + H+ (R03293, EC 1.5.1.2). Catalysed by pyrroline-5-carboxylate reductase: Rmar_1570.
- L-4-Hydroxyglutamate semialdehyde => L-erythro-4-Hydroxyglutamate. L-erythro-4-Hydroxyglutamate + NADH + H+ <=> L-4-Hydroxyglutamate semialdehyde + NAD+ + H2O (R05051, EC 1.2.1.88). Catalysed by 1-pyrroline-5-carboxylate dehydrogenase: Rmar_1231.
- L-erythro-4-Hydroxyglutamate => (4R)-4-Hydroxy-2-oxoglutarate. L-erythro-4-Hydroxyglutamate + 2-Oxoglutarate <=> (4R)-4-Hydroxy-2-oxoglutarate + L-Glutamate (R05052, EC 2.6.1.1). Catalysed by aspartate aminotransferase: Rmar_0257.
- L-1-Pyrroline-3-hydroxy-5-carboxylate => L-erythro-4-Hydroxyglutamate. L-1-Pyrroline-3-hydroxy-5-carboxylate + NAD+ + 2 H2O <=> L-erythro-4-Hydroxyglutamate + NADH + H+ (R04444, EC 1.2.1.88). Catalysed by 1-pyrroline-5-carboxylate dehydrogenase: Rmar_1231.
- L-1-Pyrroline-3-hydroxy-5-carboxylate => L-erythro-4-Hydroxyglutamate. L-1-Pyrroline-3-hydroxy-5-carboxylate + NADP+ + 2 H2O <=> L-erythro-4-Hydroxyglutamate + NADPH + H+ (R04445, EC 1.2.1.88). Catalysed by 1-pyrroline-5-carboxylate dehydrogenase: Rmar_1231.

Compounds on the reference map, across all species
Peptide; S-Adenosyl-L-methionine; Pyruvate; L-Glutamate; Glyoxylate; L-Arginine; L-Ornithine; Urea; Putrescine; L-Proline; Agmatine; Sarcosine; p-Coumaroyl-CoA; Creatine; Spermidine; 4-Aminobutanoate; Feruloyl-CoA; 5-Aminopentanoate; N-Carbamoylputrescine; L-Aspartate 4-semialdehyde; Nitric oxide; 4-Aminobutyraldehyde; Guanidinoacetate; Spermine; D-Proline; Creatinine; Homocarnosine; 1,3-Diaminopropane; 4-Guanidinobutanoate; N-Carbamoylsarcosine; 5-Amino-2-oxopentanoic acid; S-Adenosylmethioninamine; Hydroxyproline; L-Glutamate 5-semialdehyde; N-Acetyl-L-glutamate 5-semialdehyde; Nopaline; Phosphocreatine; N-Methylhydantoin; 4-Guanidinobutanal; N-Acetylputrescine; 4-Acetamidobutanoate; 4-Guanidinobutanamide; Phosphoguanidinoacetate; L-Glutamyl 5-phosphate; N2-Succinyl-L-arginine; Norspermidine; N2-Succinyl-L-ornithine; 1-Pyrroline-2-carboxylate; 5-Guanidino-2-oxopentanoate; (S)-1-Pyrroline-5-carboxylate; Octopine; L-1-Pyrroline-3-hydroxy-5-carboxylate; trans-3-Hydroxy-L-proline; N-Succinyl-L-glutamate; N-Succinyl-L-glutamate 5-semialdehyde; N(omega)-Hydroxyarginine; N4-Acetylaminobutanal; L-4-Hydroxyglutamate semialdehyde; L-Arginine phosphate; (4R)-4-Hydroxy-2-oxoglutarate; L-erythro-4-Hydroxyglutamate; Feruloylputrescine; gamma-L-Glutamylputrescine; gamma-Glutamyl-gamma-aminobutyraldehyde; 4-(L-gamma-Glutamylamino)butanoate; Carboxyspermidine; Carboxynorspermidine; p-Coumaroylputrescine; cis-3-Hydroxy-L-proline

Modules complete in this genome
- Proline degradation, proline => glutamate (M00970)

Related pathways
- Citrate cycle (TCA cycle); Arginine biosynthesis; Alanine, aspartate and glutamate metabolism; Glycine, serine and threonine metabolism; Cysteine and methionine metabolism; Lysine degradation; beta-Alanine metabolism; D-Amino acid metabolism; Glutathione metabolism; Glyoxylate and dicarboxylate metabolism; Butanoate metabolism; Pantothenate and CoA biosynthesis
